One subsystem of Pseudogracilibacillus_sp__MAG_01__testmultiplegenomes_RAST_fbamodel_SEED_model (TheMEMOLab/SalmonMicrobialGenomeAtlas_SMGA), a genome-scale metabolic model of Pseudogracilibacillus sp.: 6 reactions and 3 genes.
The model file names no subsystems; reactions are grouped by the subsystem or pathway that their identifiers have in BiGG, VMH, KEGG or MetaCyc, so a group may be only a fragment of its pathway.

reaction | equation | compartment | EC | gene rule | PMID
UDP-N-acetylmuramoyl-L-alanyl-D-glutamyl-L-lysine:alanyl-D-alanine | ATP + Ala-Ala + UDP-N-acetylmuramoyl-L-alanyl-gamma-D-glutamyl-L-lysine -> ADP + Phosphate + H+ + UDPMurAc(oyl-L-Ala-D-gamma-Glu-L-Lys-D-Ala-D-Ala) | cytosol_0 | 6.3.2.10 | Pseudogracilibacillus_sp._MAG_01__testmultiplegenomes.RAST.CDS.1186 | -
UDPMurAcoyl L Ala D gamma Glu L Lys D Ala D Ala undecaprenyl phosphate phospho N acetylmuramoyl pentapeptide transferase | Undecaprenylphosphate + UDPMurAc(oyl-L-Ala-D-gamma-Glu-L-Lys-D-Ala-D-Ala) <-> UMP + MurAc(oyl-L-Ala-D-gamma-Glu-L-Lys-D-Ala-D-Ala)-diphospho- undecaprenol | cytosol_0 | 2.7.8.13 | Pseudogracilibacillus_sp._MAG_01__testmultiplegenomes.RAST.CDS.1187 | -
UDP N acetylmuramoyl L alanyl gamma D glutamyl meso 2 6 diaminopimeloyl D alanyl D alanine undecaprenyl phosphate phospho N acetylmuramoyl pentapeptide transferase | Undecaprenylphosphate + UDP-N-acetylmuramoyl-L-alanyl-D-glutamyl-6-carboxy-L-lysyl-D-alanyl- D-alanine <-> UMP + Undecaprenyl-diphospho-N-acetylmuramoyl-L-alanyl-D-glutamyl-meso-2-6-diaminopimeloyl-D-alanyl-D-alanine | cytosol_0 | 2.7.8.13 | Pseudogracilibacillus_sp._MAG_01__testmultiplegenomes.RAST.CDS.1187 | -
UDP N acetyl D glucosamine undecaprenyl diphospho N acetylmuramoyl L alanyl gamma D glutamyl meso 2 6 diaminopimeloyl D alanyl D alanine 4 beta N acetylglucosaminlytransferase | UDP-N-acetylglucosamine + Undecaprenyl-diphospho-N-acetylmuramoyl-L-alanyl-D-glutamyl-meso-2-6-diaminopimeloyl-D-alanyl-D-alanine <-> UDP + Undecaprenyl-diphospho-N-acetylmuramoyl--N-acetylglucosamine-L-ala-D-glu-meso-2-6-diaminopimeloyl-D-ala-D-ala | cytosol_0 | 2.4.1.227 | Pseudogracilibacillus_sp._MAG_01__testmultiplegenomes.RAST.CDS.1334 | -
UDP N acetyl D glucosamine N acetyl alpha D muramyloyl L Ala gamma D Glu L Lys D Ala D Ala diphosphoundecaprenol 4 beta N acetylglucosaminlytransferase | UDP-N-acetylglucosamine + MurAc(oyl-L-Ala-D-gamma-Glu-L-Lys-D-Ala-D-Ala)-diphospho- undecaprenol <-> UDP + Undecaprenyl-diphospho-N-acetylmuramoyl-(N-acetylglucosamine)-L-alanyl-gamma-D-glutamyl-L-lysyl-D-alanyl-D-alanine | cytosol_0 | 2.4.1.227 | Pseudogracilibacillus_sp._MAG_01__testmultiplegenomes.RAST.CDS.1334 | -
Undecaprenyl-diphosphate phosphohydrolase | Bactoprenyl diphosphate + H2O -> 2 H+ + Phosphate + Undecaprenylphosphate | cytosol_0 | 3.6.1.27 | unknown gene | -

Genes: Pseudogracilibacillus_sp._MAG_01__testmultiplegenomes.RAST.CDS.1334, Pseudogracilibacillus_sp._MAG_01__testmultiplegenomes.RAST.CDS.1187, Pseudogracilibacillus_sp._MAG_01__testmultiplegenomes.RAST.CDS.1186

Subsystem: Peptidoglycan biosynthesis